Organism: Schrenkiella parvula
Source: MapMan bin assignment (PLAZA 5.0)

FLS2-BAK1 flagellin receptor complex (10):
Sp1g06300, Sp1g29440, Sp3g27100, Sp4g11740, Sp4g21920, Sp5g07020, Sp5g26860, Sp6g40150, Sp7g31130, SpUn0020_0110

Protein kinase (1):
Sp7g33000

Protein kinase (3):
Sp3g08160 Sp4g11750 Sp4g21460

MapMan bin: External stimuli response > pathogen > pattern-triggered immunity (PTI) network > bacterial elicitor response
Identifier: 26.9.1.1
Parent bin: External stimuli response > pathogen > pattern-triggered immunity (PTI) network
Child terms with annotated genes: External stimuli response > pathogen > pattern-triggered immunity (PTI) network > bacterial elicitor response > FLS2-BAK1 flagellin receptor complex (10); External stimuli response > pathogen > pattern-triggered immunity (PTI) network > bacterial elicitor response > protein kinase (BSK1) (1); External stimuli response > pathogen > pattern-triggered immunity (PTI) network > bacterial elicitor response > protein kinase (PCRK) (3)
